Prephenate biosynthesis in Monilinia laxa

Class: Metabolic intermediate biosynthesis. Proteins placed by automatic annotation (unreviewed entries).

Sub-pathway: prephenate from chorismate
Step 1 of 1: chorismate mutase (EC 5.4.99.5). Genes: EYC80_001917 (A0A5N6K773)
  chorismate = prephenate [RHEA:13897]
